Phospholipid metabolism in Corynebacterium bovis

Class: Lipid metabolism. Proteins placed by automatic annotation (unreviewed entries).

Other members. Genes: pgsA (CXF42_01590, A0A3R8PIJ0)
